Pathway: Taurine and hypotaurine metabolism - Caldichromatium japonicum
KEGG pathway cjap00430
Organism: Caldichromatium japonicum (Prokaryotes > Bacteria > other Gammaproteobacteria > Caldichromatium)
The steps and any description are KEGG's general ones. This genome's genes are matched to them by orthology.
Class: Metabolism > Metabolism of other amino acids

## Phosphate acetyltransferase-acetate kinase pathway, acetyl-CoA => acetate (module M00579, complete in this genome)
1) Acetyl-CoA <=> Acetyl phosphate. Acetyl-CoA + Orthophosphate <=> CoA + Acetyl phosphate (R00230, EC 2.3.1.8). Catalysed by phosphate acetyltransferase: GWK36_06465.
2) Acetyl phosphate <=> Acetate. ATP + Acetate <=> ADP + Acetyl phosphate (R00315, EC 2.7.2.1). Catalysed by acetate kinase: GWK36_06470.

## Modules complete in this genome
- Phosphate acetyltransferase-acetate kinase pathway, acetyl-CoA => acetate (M00579)
